Organism: Calamus simplicifolius
Source: MapMan bin assignment (PLAZA 5.0)

Genes assigned to this bin (1):
- CALSI_Maker00040427

MapMan bin: DNA damage response > homologous recombination repair (HR) > DNA resection MRE11-RAD50-NBS1 (MRN) complex > component RAD50
Identifier: 14.3.3.2
Parent bin: DNA damage response > homologous recombination repair (HR) > DNA resection MRE11-RAD50-NBS1 (MRN) complex
